AGORA2 Campylobacter sp 10 1 50: Arginine and proline metabolism
Organism: Campylobacter sp 10 1 50
9 reactions and 9 genes.

1. 5-deoxyadenosine nuclosidase (5DOAN)
   5-Deoxyadenosine + H2O → 5-deoxyribose + Adenine  (cytosol)

2. amidase (AMID), EC 3.5.1.4
   4-Guanidinobutanamide + H2O → 4-Guanidinobutanoate + Ammonium  (cytosol)
   Genes: HMPREF1019_RS00245 or HMPREF1019_RS08060

3. amidase (AMID2), EC 3.5.1.4
   H2O + 2-Phenylacetamide → Ammonium + phenylacetate  (cytosol)
   Genes: HMPREF1019_RS08060 or HMPREF1019_RS00245

4. amidase (AMID4), EC 3.5.1.4
   Acetamide + H2O → Acetate + Ammonium  (cytosol)
   Genes: HMPREF1019_RS00245 or HMPREF1019_RS08060

5. amidase (AMID5), EC 3.5.1.4
   Acrylamide + H2O → acrylate + Ammonium  (cytosol)
   Genes: HMPREF1019_RS08060 or HMPREF1019_RS00245

6. arginine decarboxylase (ARGDC), EC 4.1.1.19
   L-arginine + H+ → agmatinium(2+) + CO2  (cytosol)
   Genes: HMPREF1019_RS00920

7. Agmantine deiminase (AGMD), EC 3.5.3.12
   agmatinium(2+) + H2O → N-Carbamoylputrescine + Ammonium  (cytosol)
   Genes: HMPREF1019_RS00235

8. L-Erythro-4-Hydroxyglutamate:2-Oxoglutarate Aminotransferase (EHGLAT), EC 2.6.1.1
   2-Oxoglutarate + erythro-4-hydroxy-L-glutamate(1-) → 4-hydroxy-2-oxoglutarate(2-) + L-glutamate  (cytosol)
   Genes: HMPREF1019_RS00915 or HMPREF1019_RS08130 or HMPREF1019_RS03220 or HMPREF1019_RS07120

9. Glutamate-5-semialdehyde dehydrogenase, reversible (G5SDr), EC 1.2.1.41
   L-Glutamate 5-phosphate + H+ + NADPH ⇌ L-Glutamate 5-semialdehyde + NADP+ + phosphate  (cytosol)
   Genes: HMPREF1019_RS06080

Genes: HMPREF1019_RS00235, HMPREF1019_RS00245, HMPREF1019_RS08060, HMPREF1019_RS00920, HMPREF1019_RS00915, HMPREF1019_RS08130, HMPREF1019_RS03220, HMPREF1019_RS07120, HMPREF1019_RS06080